A KEGG organism pathway
Organism: Ornithorhynchus anatinus (platypus) (Eukaryotes > Animals > Mammals > Monotremata)
Projected from a reference pathway through KEGG orthologs, so not all of it need apply to this organism.

[Reactions]
* UDP-alpha-D-galactose + Procollagen 5-hydroxy-L-lysine <=> UDP + 5-(D-Galactosyloxy)-L-lysine-procollagen (R03380, EC 2.4.1.50). Catalysed by collagen beta-1,O-galactosyltransferase: COLGALT2 (100085874); lysyl hydroxylase/galactosyltransferase/glucosyltransferase: PLOD3 (100086224).
* UDP-glucose + 5-(D-Galactosyloxy)-L-lysine-procollagen <=> UDP + 1,2-D-Glucosyl-5-D-(galactosyloxy)-L-lysine-procollagen (R04491, EC 2.4.1.66). Catalysed by lysyl hydroxylase/galactosyltransferase/glucosyltransferase: PLOD3.
* Dolichyl phosphate D-mannose + [Protein]-L-serine <=> Dolichyl phosphate + G13027 (R07620, EC 2.4.1.109). Catalysed by dolichyl-phosphate-mannose-protein mannosyltransferase: POMT1 (100075192), POMT2 (100077316).
* UDP-D-xylose + G13051 <=> UDP + G03532 (R09290, EC 2.4.2.42). Catalysed by UDP-D-xylose:beta-D-glucoside alpha-1,3-D-xylosyltransferase: GXYLT1 (100075610).
* GDP-L-fucose + [Protein]-L-serine <=> GDP + G13052 (R09295, EC 2.4.1.221). Catalysed by peptide-O-fucosyltransferase: POFUT1 (100088179), POFUT2 (100076963).
* UDP-N-acetyl-D-glucosamine + G13052 <=> UDP + G13053 (R09296, EC 2.4.1.222). Catalysed by fringe: MFNG (100093244), LFNG (100078922).
* CMP-N-acetylneuraminate + G13054 <=> CMP + G05914 (R09297, EC 2.4.3.6). Catalysed by N-acetyllactosaminide alpha-2,3-sialyltransferase (sialyltransferase 6): ST3GAL3 (100078221).
* CMP-N-acetylneuraminate + G13054 <=> CMP + G10982 (R09298, EC 2.4.3.1). Catalysed by beta-galactoside alpha-2,6-sialyltransferase (sialyltransferase 1): ST6GAL1 (100093341); beta-galactoside alpha-2,6-sialyltransferase (sialyltransferase 2): ST6GAL2 (100077134).
* UDP-D-galactose + G13053 <=> UDP + G13054 (R09299, EC 2.4.1.-). Catalysed by beta-1,4-galactosyltransferase 2: B4GALT2 (100092000); beta-1,4-galactosyltransferase 3: 100075607.
* UDP-D-glucose + G13052 <=> UDP + G10981 (R09316, EC 2.4.1.-). Catalysed by UDP-glucose:O-linked fucose beta-1,3-glucosyltransferase: B3GLCT (100079711).

[Other genes on the map]
* 100093593: protein O-linked-mannose beta-1 [K09666; EC 2.4.1.-]
* FUT9 (100075626): alpha-(1 [K03663; EC 2.4.1.152]
* FUT7 (100681623): alpha-(1 [K07635; EC 2.4.1.-]
* B3GAT1 (100090509): galactosylgalactosylxylosylprotein 3-beta-glucuronosyltransferase 1-like [K00735; EC 2.4.1.135]
* 100075217: galactosylgalactosylxylosylprotein 3-beta-glucuronosyltransferase 2-like [K10157; EC 2.4.1.135]
* 100077516: carbohydrate sulfotransferase 10-like [K09674; EC 2.8.2.-]

Name of this pathway: Other types of O-glycan biosynthesis - Ornithorhynchus anatinus (platypus)
KEGG pathway oaa00514
Class: Metabolism > Glycan biosynthesis and metabolism

O-linked glycosylation is the attachment of monosaccharides to the hydroxyl groups of amino acids, mostly serine and threonine, and is found in eukaryotes, archaea and bacteria. O-glycans exhibit diverse types of modifications where the innermost monosaccharide is N-acetylgalactosamine (map00512), mannose in mammals (map00515), and others (this map) including N-acetylglucosamine, fucose, glucose, galactose, mannose in yeast and arabinose in plants.
